Organism: Dioscorea dumetorum
Source: MapMan bin assignment (PLAZA 5.0)

Genes assigned to this bin (4):
DDU089G0002, DDU307G0011, DDU314G0403, DDU565G0022

MapMan bin: Nutrient uptake > nitrogen assimilation > nitrate uptake system > regulatory factor (NRT3)
Identifier: 25.1.2.6
Parent bin: Nutrient uptake > nitrogen assimilation > nitrate uptake system
